Organism: Grosmannia clavigera kw1407. Proteins placed by automatic annotation (unreviewed entries).

Sub-pathway: succinate from succinyl-CoA (ligase route)
Step 1 of 1: succinate--CoA ligase (ADP-forming) (EC 6.2.1.5). Genes: CMQ_7673 (F0XP28), CMQ_4645 (F0XUF1)
  succinate + ATP + CoA = succinyl-CoA + ADP + phosphate [RHEA:17661]

Sub-pathway: fumarate from succinate (eukaryal route)
Step 1 of 1: succinate dehydrogenase (EC 1.3.5.1). Genes: CMQ_1191 (F0XF17), CMQ_5900 (F0XIH5)
  a quinone + succinate = fumarate + a quinol [RHEA:40523]

Pathway: tricarboxylic acid cycle (carbohydrate metabolism) in Grosmannia clavigera kw1407.
